# Solute transport > carrier-mediated transport > CDF superfamily > CaCA family > cation antiporter (CAX)

Organism: Tripterygium wilfordii
Source: MapMan bin assignment (PLAZA 5.0)

Genes assigned to this bin (6):
- TWI31G0154
- TWI36G0402
- TWI38G1610
- TWI74G1548
- TWI75G0634
- TWI77G0517

Identifier: 24.2.9.1.1
Parent bin: Solute transport > carrier-mediated transport > CDF superfamily > CaCA family
